RNA biosynthesis > RNA polymerase II-dependent transcription > RNA polymerase-II phosphorylation/dephosphorylation > group-I phosphatase
Physcomitrium patens, MapMan bin assignment (MapMan store resource 542)

Identifier: 15.3.2.2
Parent bin: RNA biosynthesis > RNA polymerase II-dependent transcription > RNA polymerase-II phosphorylation/dephosphorylation

Genes assigned to this bin (2):
- pp3c11_20840v3.1
- pp3c7_6260v3.1
